Organism: Eucalyptus grandis
Source: MapMan bin assignment (PLAZA 5.0)

Genes assigned to this bin (2):
- LOC104418275 (protein ROOT PRIMORDIUM DEFECTIVE 1)
- Eucgr.L03232

MapMan bin: RNA biosynthesis > RNA polymerase III-dependent transcription > TFIIIc transcription factor complex > component TFC7/Tau55
Identifier: 15.4.4.5
Parent bin: RNA biosynthesis > RNA polymerase III-dependent transcription > TFIIIc transcription factor complex
